Type IV secretion system in Haloarcula marismortui ATCC 43049

Genome GCF_000011085.1 (Euryarchaeota); 3 of 18 orthologous groups present.

- VirB4, Type IV secretion system ATPase VirB4 (COG3451): RR_RS01170 (WP_011222343.1, 1088 aa), RR_RS01920 (WP_004594535.1, 694 aa), RR_RS08725 (WP_011223420.1, 641 aa)
- VirB11, Type IV secretion system ATPase VirB11/Archaellum biosynthesis ATPase ArlI/FlaI (COG0630): RR_RS06075 (WP_011223039.1, 539 aa), RR_RS09555 (WP_007188894.1, 830 aa), RR_RS12675 (WP_049938946.1, 745 aa), RR_RS13720 (WP_004958702.1, 557 aa)
- VirD4, Type IV secretion/DNA transfer system ATPase VirD4/TraG/TraD (COG3505): RR_RS01190 (WP_049938486.1, 738 aa), RR_RS01925 (WP_004594534.1, 1456 aa)
Not found in this genome: VirB1 (COG6031), VirB2 (COG3838), VirB3 (COG3702), VirB5 (COG6032), VirB6 (COG3704), VirB7 (COG6033), VirB8 (COG3736), VirB9 (COG3504), VirB10 (COG2948), VirD2 (COG3843), VirJ (COG3946), TraF (COG4959), TrbD (COG5268), TrbF (COG3701), TrbL (COG3846)
